L-arginine biosynthesis in Litoreibacter janthinus

Class: Amino-acid biosynthesis. Proteins placed by automatic annotation (unreviewed entries).

Sub-pathway: N(2)-acetyl-L-ornithine from L-glutamate
Step 1 of 4: amino-acid N-acetyltransferase (EC 2.3.1.1); glutamate N-acetyltransferase (EC 2.3.1.35). Genes: argJ (SAMN04488002_0658, A0A1I6G050)
  L-glutamate + acetyl-CoA = N-acetyl-L-glutamate + CoA + H(+) [RHEA:24292]
  N(2)-acetyl-L-ornithine + L-glutamate = N-acetyl-L-glutamate + L-ornithine [RHEA:15349]
Step 2 of 4: acetylglutamate kinase (EC 2.7.2.8). Genes: argB (SAMN04488002_3597, A0A1I6HYP8)
  N-acetyl-L-glutamate + ATP = N-acetyl-L-glutamyl 5-phosphate + ADP [RHEA:14629]
Step 3 of 4: N-acetyl-gamma-glutamyl-phosphate reductase (EC 1.2.1.38). Genes: argC (SAMN04488002_2462, A0A1I6H3P3)
  N-acetyl-L-glutamate 5-semialdehyde + phosphate + NADP(+) = N-acetyl-L-glutamyl 5-phosphate + NADPH + H(+) [RHEA:21588]
Step 4 of 4: acetylornithine transaminase (EC 2.6.1.11). Genes: argD (SAMN04488002_3254, A0A1I6HQ50)
  N(2)-acetyl-L-ornithine + 2-oxoglutarate = N-acetyl-L-glutamate 5-semialdehyde + L-glutamate [RHEA:18049]

Sub-pathway: carbamoyl phosphate from bicarbonate
Step 1 of 1: carbamoyl-phosphate synthase (glutamine-hydrolyzing) (EC 6.3.5.5). Genes: carA (SAMN04488002_2873, A0A1I6HDX2)
  hydrogencarbonate + L-glutamine + 2 ATP + H2O = carbamoyl phosphate + L-glutamate + 2 ADP + phosphate + 2 H(+) [RHEA:18633]
  L-glutamine + H2O = L-glutamate + NH4(+) [RHEA:15889]
Step 1 of 1: carbamoyl-phosphate synthase (glutamine-hydrolyzing) (EC 6.3.5.5); carbamoyl-phosphate synthase (ammonia) (EC 6.3.4.16). Genes: carB (SAMN04488002_1433, A0A1I6GG71)
  hydrogencarbonate + L-glutamine + 2 ATP + H2O = carbamoyl phosphate + L-glutamate + 2 ADP + phosphate + 2 H(+) [RHEA:18633]
  hydrogencarbonate + NH4(+) + 2 ATP = carbamoyl phosphate + 2 ADP + phosphate + 2 H(+) [RHEA:18029]

Sub-pathway: L-arginine from L-ornithine and carbamoyl phosphate
Step 2 of 3: argininosuccinate synthase (EC 6.3.4.5). Genes: argG (SAMN04488002_0515, A0A1I6FXN5)
  L-citrulline + L-aspartate + ATP = 2-(N(omega)-L-arginino)succinate + AMP + diphosphate + H(+) [RHEA:10932]
Step 3 of 3: argininosuccinate lyase (EC 4.3.2.1). Genes: argH (SAMN04488002_0256, A0A1I6FSZ7)
  2-(N(omega)-L-arginino)succinate = fumarate + L-arginine [RHEA:24020]
